EMBL GEMs Rhizobium rubi NBRC 13261: Transport
Organism: Rhizobium rubi NBRC 13261
98 reactions and 125 genes.
The model file names no subsystems; reactions are grouped by the subsystem or pathway that their identifiers have in BiGG, VMH, KEGG or MetaCyc, so a group may be only a fragment of its pathway.

- H+ [extracellular space] + 2-Phosphoglycolate [extracellular space] <-> 2-Phosphoglycolate [cytosol] + H+ [cytosol]. 2 Phosphoglycolate transport inout via proton symport, no gene assigned.
- 3'-AMP [extracellular space] + H+ [extracellular space] <-> H+ [cytosol] + 3'-AMP [cytosol]. 3  AMP transport inout via proton symport, no gene assigned.
- 3'-cmp [extracellular space] + H+ [extracellular space] <-> H+ [cytosol] + 3'-cmp [cytosol]. 3  CMP transport in via proton symport, no gene assigned.
- 3'-GMP [extracellular space] + H+ [extracellular space] <-> H+ [cytosol] + 3'-GMP [cytosol]. Guanosine 3  phsophate transport inout via proton symport, no gene assigned.
- 3'-UMP [extracellular space] + H+ [extracellular space] <-> H+ [cytosol] + 3'-UMP [cytosol]. 3  UMP transport in via proton symport, no gene assigned.
- L Arabinitol [extracellular space] <-> L Arabinitol [cytosol]. L arabinitol transport via passive diffusion, no gene assigned.
- ATP [cytosol] + H2O [cytosol] + L-Alanine [extracellular space] -> ADP [cytosol] + L-Alanine [cytosol] + H+ [cytosol] + Phosphate [cytosol]. L-alanine transport via ABC system, encoded by (WP_045228533.1 and WP_045228534.1 and WP_045228535.1 and WP_045228536.1 and WP_045228626.1) or (WP_045228536.1 and WP_045229396.1 and WP_045229429.1 and WP_081880009.1 and WP_081880010.1).
- ATP [cytosol] + H2O [cytosol] + L-Arabinose [extracellular space] -> ADP [cytosol] + L-Arabinose [cytosol] + H+ [cytosol] + Phosphate [cytosol]. L-arabinose transport via ABC system (EC 3.6.3.17), encoded by WP_045229274.1 or (WP_045229274.1 and WP_045229275.1 and WP_045231965.1).
- L-Asparagine [extracellular space] + H+ [extracellular space] <-> L-Asparagine [cytosol] + H+ [cytosol]. L asparagine reversible transport via proton symport, encoded by WP_045228283.1.
- L-Aspartate [extracellular space] + H+ [extracellular space] <-> L-Aspartate [cytosol] + H+ [cytosol]. L aspartate reversible transport via proton symport, encoded by WP_045229961.1.
- ATP [cytosol] + H2O [cytosol] + Butanesulfonate [extracellular space] -> ADP [cytosol] + H+ [cytosol] + Phosphate [cytosol] + Butanesulfonate [cytosol]. Butanesulfonate transport via ABC system, encoded by WP_045231750.1 and WP_045232129.1 and WP_052816132.1.
- Calcium [cytosol] + H+ [extracellular space] <-> H+ [cytosol] + Calcium [extracellular space]. Calcium transport inout via proton antiporter, encoded by WP_045228697.1.
- ATP [cytosol] + Cadmium [cytosol] + H2O [cytosol] -> ADP [cytosol] + H+ [cytosol] + Phosphate [cytosol] + Cadmium [extracellular space]. Cadmium transport out via ABC system (EC 3.6.3.46), no gene assigned.
- ATP [cytosol] + H2O [cytosol] + Choline [extracellular space] -> ADP [cytosol] + Choline [cytosol] + H+ [cytosol] + Phosphate [cytosol]. Choline transport via ABC system, encoded by (WP_045230091.1 and WP_045230092.1 and WP_045230093.1 and WP_045230094.1) or (WP_045232138.1 and WP_045232139.1 and WP_045232140.1 and WP_045232141.1).
- ATP [cytosol] + H2O [cytosol] + Choline sulfate [extracellular space] -> ADP [cytosol] + H+ [cytosol] + Phosphate [cytosol] + Choline sulfate [cytosol]. Choline sulfate transport in via ABC system, no gene assigned.
- Citrate [extracellular space] + H+ [extracellular space] + Nickel [extracellular space] -> Citrate [cytosol] + H+ [cytosol] + Nickel [cytosol]. Citrate transport in via Ni complex, no gene assigned.
- Co2+ [cytosol] <-> Co2+ [extracellular space]. Cobalt (Co+2) transport via diffusion (extracellular to cytoplasm), encoded by WP_045232015.1.
- ATP [cytosol] + H2O [cytosol] + L-Carnitine [extracellular space] -> ADP [cytosol] + L-Carnitine [cytosol] + H+ [cytosol] + Phosphate [cytosol]. L-carnitine transport via ABC system, encoded by WP_045232138.1 and WP_045232139.1 and WP_045232140.1 and WP_045232141.1.
- H+ [extracellular space] + Chromate [cytosol] -> H+ [cytosol] + Chromate [extracellular space]. Chromate transport out via proton antiport, no gene assigned.
- H+ [extracellular space] + Diacetyl [cytosol] -> H+ [cytosol] + Diacetyl [extracellular space]. Diacetyl transport out via proton antiport, no gene assigned.
- H+ [extracellular space] + Dextrin [extracellular space] -> H+ [cytosol] + Dextrin [cytosol]. Dextrin transport in via proton symport, no gene assigned.
- 1-deoxy-D-xylulose [extracellular space] <-> 1-deoxy-D-xylulose [periplasm]. 1-deoxy-d-xyluose transport, no gene assigned.
- Ethanolamine [extracellular space] + H+ [extracellular space] -> Ethanolamine [cytosol] + H+ [cytosol]. Ethanolamine transport inout via proton symport, encoded by WP_045228796.1.
- ATP [cytosol] + H2O [cytosol] + Ethanesulfonate [extracellular space] -> ADP [cytosol] + H+ [cytosol] + Phosphate [cytosol] + Ethanesulfonate [cytosol]. Ethanesulfonate transport via ABC system, encoded by WP_045231750.1 and WP_045232129.1 and WP_052816132.1.
- ATP [cytosol] + H2O [cytosol] + Fe2+ [extracellular space] -> ADP [cytosol] + Fe2+ [cytosol] + H+ [cytosol] + Phosphate [cytosol]. Iron (II) transport via ABC system, encoded by WP_045229534.1 or WP_045230880.1.
- ATP [cytosol] + H2O [cytosol] + Fe3+ [extracellular space] -> ADP [cytosol] + Fe3+ [cytosol] + H+ [cytosol] + Phosphate [cytosol]. Iron (III) transport via ABC system (EC 3.6.3.30), encoded by WP_045229534.1.
- H+ [extracellular space] + Folate [extracellular space] <-> H+ [cytosol] + Folate [cytosol]. Folate transport via proton simport, no gene assigned.
- Formate [extracellular space] + H+ [extracellular space] -> Formate [cytosol] + H+ [cytosol]. Formate transport in via proton symport, encoded by WP_045231460.1.
- ATP [cytosol] + H2O [cytosol] + D-Galactose [extracellular space] -> ADP [cytosol] + D-Galactose [cytosol] + H+ [cytosol] + Phosphate [cytosol]. D-galactose transport via ABC system (EC 3.6.3.17), encoded by WP_045232313.1 or (WP_042619165.1 and WP_045232268.1 and WP_045232269.1) or (WP_045229100.1 and WP_045229102.1 and WP_045229476.1).
- D-Galactonate [extracellular space] + H+ [extracellular space] <-> D-Galactonate [cytosol] + H+ [cytosol]. D-galactonate transport via proton symport, reversible, no gene assigned.
- Phosphoenolpyruvate [cytosol] + Galactitol [extracellular space] -> Galactitol 1-phosphate [cytosol] + Pyruvate [cytosol]. Galactitol transport via PEP:Pyr PTS, no gene assigned.
- ATP [cytosol] + H2O [cytosol] + D-Glucose [extracellular space] -> ADP [cytosol] + D-Glucose [cytosol] + H+ [cytosol] + Phosphate [cytosol]. D-glucose transport via ABC system (EC 3.6.3.17), encoded by (WP_045229100.1 and WP_045229102.1 and WP_045229476.1) or (WP_045231539.1 and WP_045232452.1 and WP_045232453.1).
- D-Gluconate [extracellular space] + H+ [extracellular space] <-> D-Gluconate [cytosol] + H+ [cytosol]. D-gluconate transport via proton symport, reversible, encoded by WP_045232803.1.
- ATP [cytosol] + H2O [cytosol] + L-Glutamine [extracellular space] -> ADP [cytosol] + L-Glutamine [cytosol] + H+ [cytosol] + Phosphate [cytosol]. L-glutamine transport via ABC system (EC 3.6.3.21), encoded by (WP_045229299.1 and WP_045229640.1 and WP_045231616.1) or (WP_045231573.1 and WP_045231980.1 and WP_081880083.1).
- ATP [cytosol] + H2O [cytosol] + L-Glutamate [extracellular space] -> ADP [cytosol] + L-Glutamate [cytosol] + H+ [cytosol] + Phosphate [cytosol]. L-glutamate transport via ABC system (EC 3.6.3.21), encoded by WP_045231573.1 and WP_045231595.1.
- L-Glutamate [extracellular space] + H+ [extracellular space] <-> L-Glutamate [cytosol] + H+ [cytosol]. L glutamate transport via proton symport  reversible, encoded by WP_045229961.1.
- ATP [cytosol] + H2O [cytosol] + Beta-1,3/1,4-glucan (Barley, n=6, Glc beta1->3,4 Glc) [extracellular space] -> ADP [cytosol] + H+ [cytosol] + Phosphate [cytosol] + Beta-1,3/1,4-glucan (Barley, n=6, Glc beta1->3,4 Glc) [cytosol]. Glucan transport via ATP transporter, no gene assigned.
- ATP [cytosol] + H2O [cytosol] + Beta-1,3/1,4-glucan (Barley, n=4, Glc beta1->3,4 Glc) [extracellular space] -> ADP [cytosol] + H+ [cytosol] + Phosphate [cytosol] + Beta-1,3/1,4-glucan (Barley, n=4, Glc beta1->3,4 Glc) [cytosol]. Glucan transport via ATP transporter, no gene assigned.
- L-Glutamate [extracellular space] + Sodium [extracellular space] -> L-Glutamate [cytosol] + Sodium [cytosol]. Na+/glutamate symport, encoded by WP_045229961.1.
- ATP [cytosol] + H2O [cytosol] + Glycine [periplasm] -> ADP [cytosol] + Glycine [cytosol] + H+ [cytosol] + Phosphate [cytosol]. Glycine transport via ABC system, encoded by WP_045230595.1 and WP_045230596.1 and WP_045230597.1 and WP_045230598.1.
- ATP [cytosol] + H2O [cytosol] + Glycine betaine [extracellular space] -> ADP [cytosol] + Glycine betaine [cytosol] + H+ [cytosol] + Phosphate [cytosol]. Glycine betaine transport via ABC system, encoded by (WP_045230091.1 and WP_045230092.1 and WP_045230093.1 and WP_045230094.1) or (WP_045232138.1 and WP_045232139.1 and WP_045232140.1 and WP_045232141.1).
- Glycine betaine [extracellular space] + H+ [extracellular space] <-> Glycine betaine [cytosol] + H+ [cytosol]. Glycine betaine transport via proton symport, reversible, no gene assigned.
- ATP [cytosol] + H2O [cytosol] + Glycerol 3-phosphate [extracellular space] -> ADP [cytosol] + Glycerol 3-phosphate [cytosol] + H+ [cytosol] + Phosphate [cytosol]. Sn-Glycerol 3-phosphate transport via ABC system (EC 3.6.3.20), encoded by (WP_045229478.1 and WP_045231938.1 and WP_045231958.1) or (WP_045229982.1 and WP_045232772.1 and WP_045232773.1 and WP_045232774.1).
- H+ [extracellular space] + Hexadecanoate (n-C16:0) [extracellular space] -> H+ [cytosol] + Hexadecanoate (n-C16:0) [cytosol]. Hexadecanoate transport via proton symport, encoded by WP_045230588.1.
- H+ [periplasm] + Hexadecanoate (n-C16:0) [periplasm] -> H+ [cytosol] + Hexadecanoate (n-C16:0) [cytosol]. Hexadecanoate transport via proton symport, encoded by WP_045230588.1.
- ATP [cytosol] + H2O [cytosol] + Hexanesulfonate [extracellular space] -> ADP [cytosol] + H+ [cytosol] + Phosphate [cytosol] + Hexanesulfonate [cytosol]. Hexanesulfonate transport via ABC system, encoded by WP_045231750.1 and WP_045232129.1 and WP_052816132.1.
- Hg2+ [extracellular space] <-> Hg2+ [cytosol]. Mercury transport, no gene assigned.
- H+ [extracellular space] + L-Histidine [extracellular space] <-> H+ [cytosol] + L-Histidine [cytosol]. L histidine reversible transport via proton symport, encoded by WP_045228363.1.
- ATP [cytosol] + H2O [cytosol] + L-Isoleucine [extracellular space] -> ADP [cytosol] + H+ [cytosol] + L-Isoleucine [cytosol] + Phosphate [cytosol]. L-isoleucine transport via ABC system, encoded by (WP_045228533.1 and WP_045228534.1 and WP_045228535.1 and WP_045228536.1 and WP_045228626.1) or (WP_045228536.1 and WP_045229396.1 and WP_045229429.1 and WP_081880009.1 and WP_081880010.1).
- ATP [cytosol] + H2O [cytosol] + Myo-Inositol [extracellular space] -> ADP [cytosol] + H+ [cytosol] + Myo-Inositol [cytosol] + Phosphate [cytosol]. Inositol transport in via ABC transport, encoded by WP_045232008.1 and WP_045232009.1 and WP_045232010.1 and WP_045232011.1.
- H+ [extracellular space] + Myo-Inositol [extracellular space] <-> H+ [cytosol] + Myo-Inositol [cytosol]. Inositol transport in via proton symport, no gene assigned.
- ATP [cytosol] + H2O [cytosol] + Isethionate [extracellular space] -> ADP [cytosol] + H+ [cytosol] + Phosphate [cytosol] + Isethionate [cytosol]. Isethionate transport via ABC system, encoded by WP_045231750.1 and WP_045232129.1 and WP_052816132.1.
- ATP [cytosol] + H2O [cytosol] + Lactose [extracellular space] -> ADP [cytosol] + H+ [cytosol] + Lactose [cytosol] + Phosphate [cytosol]. Lactose transport via ABC system (import), encoded by (WP_045231518.1 and WP_045231609.1 and WP_045231937.1) or (WP_045231551.1 and WP_045231552.1 and WP_045231553.1).
- ATP [cytosol] + H2O [cytosol] + L-Leucine [extracellular space] -> ADP [cytosol] + H+ [cytosol] + L-Leucine [cytosol] + Phosphate [cytosol]. L-leucine transport via ABC system, encoded by (WP_045228533.1 and WP_045228534.1 and WP_045228535.1 and WP_045228536.1 and WP_045228626.1) or (WP_045228536.1 and WP_045229396.1 and WP_045229429.1 and WP_081880009.1 and WP_081880010.1).
- ATP [cytosol] + H2O [cytosol] + Laminaribiose [extracellular space] -> ADP [cytosol] + H+ [cytosol] + Phosphate [cytosol] + Laminaribiose [cytosol]. Laminoribiose transport via ABC-transporter, encoded by WP_045229100.1 and WP_045229102.1 and WP_045229476.1.
- L-Lysine [cytosol] + H+ [extracellular space] -> H+ [cytosol] + L-Lysine [extracellular space]. L lysine transport out via proton antiport reversible, encoded by WP_045231002.1.
- ATP [cytosol] + H2O [cytosol] + Maltose [extracellular space] -> ADP [cytosol] + H+ [cytosol] + Maltose [cytosol] + Phosphate [cytosol]. Maltose transport via ABC system (EC 3.6.3.19), encoded by (WP_045229100.1 and WP_045229102.1 and WP_045229476.1) or (WP_045229100.1 and WP_045229476.1 and WP_045231538.1) or (WP_045231539.1 and WP_045232452.1 and WP_045232453.1).
- ATP [cytosol] + H2O [cytosol] + Maltoheptaose [extracellular space] -> ADP [cytosol] + H+ [cytosol] + Maltoheptaose [cytosol] + Phosphate [cytosol]. MALTHPabc, encoded by WP_045231539.1 and WP_045232452.1 and WP_045232453.1.
- H+ [periplasm] + L-Malate [periplasm] <-> H+ [cytosol] + L-Malate [cytosol]. Malate transport via diffusion (periplasm to cytosol), no gene assigned.
- ATP [cytosol] + H2O [cytosol] + Maltotriose [extracellular space] -> ADP [cytosol] + H+ [cytosol] + Maltotriose [cytosol] + Phosphate [cytosol]. Maltotriose transport via ABC system (EC 3.6.3), encoded by WP_045229100.1 and WP_045229102.1 and WP_045229476.1.
- ATP [cytosol] + H2O [cytosol] + Mannotetraose [extracellular space] -> ADP [cytosol] + H+ [cytosol] + Phosphate [cytosol] + Mannotetraose [cytosol]. Mannotetraose transport via ABC transporter, no gene assigned.
- ATP [cytosol] + H2O [cytosol] + Melibiose [extracellular space] -> ADP [cytosol] + H+ [cytosol] + Melibiose [cytosol] + Phosphate [cytosol]. Melibiose transport via ABC system (import), encoded by WP_045229100.1 and WP_045229102.1 and WP_045229476.1.
- ATP [cytosol] + H2O [cytosol] + L-Methionine [extracellular space] -> ADP [cytosol] + H+ [cytosol] + L-Methionine [cytosol] + Phosphate [cytosol]. L-methionine transport via ABC system, encoded by WP_045228324.1 and WP_045232223.1 and WP_081879962.1.
- Magnesium [extracellular space] -> Magnesium [cytosol]. Magnesium transport in/out via permease (no H+), encoded by WP_045230617.1 or WP_045231114.1 or WP_045232015.1.
- ATP [cytosol] + H2O [cytosol] + Mn2+ [extracellular space] -> ADP [cytosol] + H+ [cytosol] + Mn2+ [cytosol] + Phosphate [cytosol]. Manganese transport via ABC system (EC 3.6.3.35), encoded by WP_045229191.1.
- H+ [extracellular space] + Mn2+ [extracellular space] -> H+ [cytosol] + Mn2+ [cytosol]. Manganese transport in via proton symport, encoded by WP_045231832.1.
- ATP [cytosol] + H2O [cytosol] + Methanesulfonate [extracellular space] -> ADP [cytosol] + H+ [cytosol] + Methanesulfonate [cytosol] + Phosphate [cytosol]. Methanesulfonate transport via ABC system, encoded by WP_045231750.1 and WP_045232129.1 and WP_052816132.1.
- Sodium [cytosol] + 2 H+ [extracellular space] -> 2 H+ [cytosol] + Sodium [extracellular space]. Sodium proton antiporter (H:NA is 2), encoded by WP_045232800.1.
- H+ [extracellular space] + Nitrate [extracellular space] -> H+ [cytosol] + Nitrate [cytosol]. Nitrate transport in via proton symport, encoded by WP_052816121.1.
- H+ [periplasm] + Undecaprenyl diphosphate galactose-rhamnose-mannose-abequose-acetyl [cytosol] -> H+ [cytosol] + Undecaprenyl diphosphate galactose-rhamnose-mannose-abequose-acetyl [periplasm]. O-antigen unit (O5) translocase, no gene assigned.
- Undecaprenyl diphosphate galactose-rhamnose-mannose-abequose-acetyl [periplasm] -> Undecaprenyl diphosphate galactose-rhamnose-mannose-abequose-acetyl [extracellular space]. O-antigen unit (O5) translocase, no gene assigned.
- H+ [extracellular space] + Octadecanoate (n-C18:0) [extracellular space] -> H+ [cytosol] + Octadecanoate (n-C18:0) [cytosol]. Octadecanoate transport via proton symport, encoded by WP_045230588.1.
- Phthiocerol dimycocerosate A (Mtb) [cytosol] -> Phthiocerol dimycocerosate A (Mtb) [extracellular space]. Pdima translocase, no gene assigned.
- ATP [cytosol] + H2O [cytosol] + Phosphate [extracellular space] -> ADP [cytosol] + H+ [cytosol] + 2 Phosphate [cytosol]. Phosphate transport via ABC system (EC 3.6.3.27), encoded by WP_045229898.1 or (WP_045229898.1 and WP_045229899.1 and WP_045229900.1 and WP_045229940.1).
- 3 Sodium [extracellular space] + Phosphate [extracellular space] -> 3 Sodium [cytosol] + Phosphate [cytosol]. Phosphate transport in/out via three Na+ symporter, encoded by WP_045231718.1.
- ATP [cytosol] + H2O [cytosol] + L-Proline [extracellular space] -> ADP [cytosol] + H+ [cytosol] + Phosphate [cytosol] + L-Proline [cytosol]. L-proline transport via ABC system, encoded by WP_045232138.1 and WP_045232139.1 and WP_045232140.1 and WP_045232141.1.
- ATP [cytosol] + H2O [cytosol] + Putrescine [extracellular space] -> ADP [cytosol] + H+ [cytosol] + Phosphate [cytosol] + Putrescine [cytosol]. Putrescine transport via ABC system (EC 3.6.3.31), encoded by (WP_045229765.1 and WP_045229766.1 and WP_045229767.1 and WP_045229913.1) or (WP_045231455.1 and WP_045232057.1 and WP_045232466.1 and WP_081880109.1).
- ATP [cytosol] + H2O [cytosol] + D-Ribose [extracellular space] -> ADP [cytosol] + H+ [cytosol] + Phosphate [cytosol] + D-Ribose [cytosol]. D-ribose transport via ABC system (EC 3.6.3.17), encoded by (WP_045231539.1 and WP_045232452.1 and WP_045232453.1) or (WP_042619165.1 and WP_045229268.1 and WP_045232386.1 and WP_045232435.1) or (WP_045229339.1 and WP_045229340.1 and WP_045229645.1 and WP_081880004.1).
- ATP [cytosol] + H2O [cytosol] + L-Rhamnose [extracellular space] -> ADP [cytosol] + H+ [cytosol] + Phosphate [cytosol] + L-Rhamnose [cytosol]. L-rhamnose transport (ATP-dependent), encoded by WP_045230825.1 and WP_045230826.1 and WP_045230827.1 and WP_045231488.1 and WP_045232228.1.
- H+ [extracellular space] + Shikimate [extracellular space] <-> H+ [cytosol] + Shikimate [cytosol]. SKMt2, encoded by WP_045228838.1.
- H+ [extracellular space] + Sulfate [extracellular space] -> H+ [cytosol] + Sulfate [cytosol]. Sulfate transport in via proton symport, encoded by WP_045232592.1.
- ATP [cytosol] + H2O [cytosol] + Spermidine [extracellular space] -> ADP [cytosol] + H+ [cytosol] + Phosphate [cytosol] + Spermidine [cytosol]. Spermidine transport via ABC system (EC 3.6.3.31), encoded by WP_045231455.1 and WP_045232057.1 and WP_045232466.1 and WP_081880109.1.
- Sulfur [extracellular space] <-> Sulfur [cytosol]. Sulfur diffusion, spontaneous (no gene).
- ATP [cytosol] + H2O [cytosol] + Sucrose [periplasm] -> ADP [cytosol] + H+ [cytosol] + Phosphate [cytosol] + Sucrose [cytosol]. Sucrose ABC transporter (periplasm), encoded by WP_045229781.1 and WP_045229782.1 and WP_045229783.1 and WP_045231940.1.
- ATP [cytosol] + H2O [cytosol] + Sulfoacetate [extracellular space] -> ADP [cytosol] + H+ [cytosol] + Phosphate [cytosol] + Sulfoacetate [cytosol]. Sulfoacetate transport via ABC system, encoded by WP_045231750.1 and WP_045232129.1 and WP_052816132.1.
- ATP [cytosol] + H2O [cytosol] + Taurine [extracellular space] -> ADP [cytosol] + H+ [cytosol] + Phosphate [cytosol] + Taurine [cytosol]. Taurine transport via ABC system (EC 3.6.3.36), encoded by WP_045231750.1 and WP_045232129.1 and WP_052816132.1.
- ATP [cytosol] + H2O [cytosol] + Thiamin [extracellular space] -> ADP [cytosol] + H+ [cytosol] + Phosphate [cytosol] + Thiamin [cytosol]. Thiamine transport via ABC system, encoded by WP_045230896.1 and WP_045230897.1 and WP_045230898.1.
- ATP [cytosol] + H2O [cytosol] + Trehalose [extracellular space] -> ADP [cytosol] + H+ [cytosol] + Phosphate [cytosol] + Trehalose [cytosol]. Trehalose  transport via ABC system, encoded by WP_045231539.1 and WP_045232452.1 and WP_045232453.1.
- Phosphoenolpyruvate [cytosol] + Trehalose [extracellular space] -> Pyruvate [cytosol] + Alpha,alpha'-Trehalose 6-phosphate [cytosol]. Trehalose transport via PEP:Pyr PTS (EC 2.7.1.69), no gene assigned.
- H+ [extracellular space] + Tetradecanoate (n-C14:0) [extracellular space] -> H+ [cytosol] + Tetradecanoate (n-C14:0) [cytosol]. Tetradecanoate transport via proton symport, encoded by WP_045230588.1.
- ATP [cytosol] + H2O [cytosol] + L-Valine [extracellular space] -> ADP [cytosol] + H+ [cytosol] + Phosphate [cytosol] + L-Valine [cytosol]. L-valine transport via ABC system, encoded by (WP_045228533.1 and WP_045228534.1 and WP_045228535.1 and WP_045228536.1 and WP_045228626.1) or (WP_045228536.1 and WP_045229396.1 and WP_045229429.1 and WP_081880009.1 and WP_081880010.1).
- ATP [cytosol] + H2O [cytosol] + Xylotriose [extracellular space] -> ADP [cytosol] + H+ [cytosol] + Phosphate [cytosol] + Xylotriose [cytosol]. Xylotriose ABC transport, no gene assigned.
- ATP [cytosol] + H2O [cytosol] + D-Xylose [extracellular space] -> ADP [cytosol] + H+ [cytosol] + Phosphate [cytosol] + D-Xylose [cytosol]. D-xylose transport via ABC system, encoded by (WP_045228575.1 and WP_045228580.1 and WP_045228581.1) or (WP_045229453.1 and WP_045231651.1 and WP_045232386.1) or (WP_045231539.1 and WP_045232452.1 and WP_045232453.1) or (WP_045230827.1 and WP_045231488.1 and WP_045232228.1 and WP_045232446.1 and WP_045232447.1).
- ATP [cytosol] + H2O [cytosol] + Xylan (4 backbone units, 1 glcur side chain) [extracellular space] -> ADP [cytosol] + H+ [cytosol] + Phosphate [cytosol] + Xylan (4 backbone units, 1 glcur side chain) [cytosol]. Oligo-xylan ABC transport, encoded by WP_045230827.1 and WP_045231488.1 and WP_045232228.1 and WP_045232446.1 and WP_045232447.1.
- ATP [cytosol] + H2O [cytosol] + Xylobiose [extracellular space] -> ADP [cytosol] + H+ [cytosol] + Phosphate [cytosol] + Xylobiose [cytosol]. Xylobiose ABC transport, no gene assigned.
- ATP [cytosol] + H2O [cytosol] + Zinc [extracellular space] -> ADP [cytosol] + H+ [cytosol] + Phosphate [cytosol] + Zinc [cytosol]. Zinc transport via ABC system (EC 3.6.3.5), encoded by WP_045229191.1.
- ATP [cytosol] + H2O [cytosol] + Cu2+ [extracellular space] -> ADP [cytosol] + Cu2+ [cytosol] + H+ [cytosol] + Phosphate [cytosol]. Copper transport via ABC system (EC 3.6.3.4), no gene assigned.
- ATP [cytosol] + Cu2+ [cytosol] + H2O [cytosol] -> ADP [cytosol] + H+ [cytosol] + Phosphate [cytosol] + Cu2+ [extracellular space]. Copper export via ATPase (EC 3.6.3.4), encoded by WP_045231193.1.